A KEGG organism pathway
Organism: Aequoribacter fuscus (Prokaryotes > Bacteria > other Gammaproteobacteria > Aequoribacter)
Derived from the reference map by orthology, which does not show that the pathway is active here.

Reaction sequence 1:
Step 1: Chorismate <=> 4-Hydroxybenzoate. 4-Hydroxybenzoate + Pyruvate <=> Chorismate (R01302, EC 4.1.3.40). Catalysed by chorismate lyase: EYZ66_14010.
Step 2: 4-Hydroxybenzoate + all-trans-Polyprenyl diphosphate => 4-Hydroxy-3-polyprenylbenzoate. all-trans-Polyprenyl diphosphate + 4-Hydroxybenzoate <=> 4-Hydroxy-3-polyprenylbenzoate + Diphosphate (R05000, EC 2.5.1.39). Catalysed by 4-hydroxybenzoate polyprenyltransferase: EYZ66_14015.
Step 3: 4-Hydroxy-3-polyprenylbenzoate => 2-Polyprenylphenol. 2-Polyprenylphenol + CO2 <=> 4-Hydroxy-3-polyprenylbenzoate (R04985, EC 4.1.1.98). Catalysed by 4-hydroxy-3-polyprenylbenzoate decarboxylase: EYZ66_11880; flavin prenyltransferase: EYZ66_12175.
Step 4: 2-Polyprenylphenol => 2-Polyprenyl-6-hydroxyphenol. 2-Polyprenylphenol + NADPH + H+ + Oxygen <=> 2-Polyprenyl-6-hydroxyphenol + NADP+ + H2O (R08768, EC 1.14.13.240). Catalysed by 2-polyprenylphenol 6-hydroxylase: EYZ66_12300.
Step 5: 2-Polyprenyl-6-hydroxyphenol => 2-Polyprenyl-6-methoxyphenol. 2-Polyprenyl-6-hydroxyphenol + S-Adenosyl-L-methionine <=> 2-Polyprenyl-6-methoxyphenol + S-Adenosyl-L-homocysteine (R08769, EC 2.1.1.222). Catalysed by 2-polyprenyl-6-hydroxyphenyl methylase / 3-demethylubiquinone-9 3-methyltransferase: ubiG (EYZ66_10345).
Step 6: 2-Polyprenyl-6-methoxyphenol => 2-Methoxy-6-all-trans-polyprenyl-1,4-benzoquinol. 2-Polyprenyl-6-methoxyphenol + Oxygen <=> 2-Methoxy-6-all-trans-polyprenyl-1,4-benzoquinol + H2O (R12658, EC 1.14.13.-). Catalysed by 2-octaprenyl-6-methoxyphenol hydroxylase: EYZ66_12305.
Step 7: 2-Methoxy-6-all-trans-polyprenyl-1,4-benzoquinol => 5-Methoxy-2-methyl-3-(all-trans-polyprenyl)benzene-1,4-diol. S-Adenosyl-L-methionine + 2-Methoxy-6-all-trans-polyprenyl-1,4-benzoquinol <=> S-Adenosyl-L-homocysteine + 5-Methoxy-2-methyl-3-(all-trans-polyprenyl)benzene-1,4-diol (R09737, EC 2.1.1.201). Catalysed by demethylmenaquinone methyltransferase / 2-methoxy-6-polyprenyl-1,4-benzoquinol methylase: ubiE (EYZ66_13280).
Step 8: 5-Methoxy-2-methyl-3-(all-trans-polyprenyl)benzene-1,4-diol => 3-Demethylubiquinol. 5-Methoxy-2-methyl-3-(all-trans-polyprenyl)benzene-1,4-diol + Reduced acceptor + Oxygen <=> 3-Demethylubiquinol + Acceptor + H2O (R12067, EC 1.14.99.60). Catalysed by 3-demethoxyubiquinol 3-hydroxylase: coq7 (EYZ66_00650).
Step 9: 3-Demethylubiquinol => Ubiquinol. S-Adenosyl-L-methionine + 3-Demethylubiquinol <=> S-Adenosyl-L-homocysteine + Ubiquinol (R12657, EC 2.1.1.64). Catalysed by 2-polyprenyl-6-hydroxyphenyl methylase / 3-demethylubiquinone-9 3-methyltransferase: ubiG.

Further reactions:
  Demethylmenaquinol => Menaquinol. Demethylmenaquinol + S-Adenosyl-L-methionine <=> Menaquinol + S-Adenosyl-L-homocysteine (R09736, EC 2.1.1.163). Catalysed by demethylmenaquinone methyltransferase / 2-methoxy-6-polyprenyl-1,4-benzoquinol methylase: ubiE.
  Phylloquinone => Phylloquinol. Phylloquinone + NADH + H+ <=> Phylloquinol + NAD+ (R03816, EC 1.6.5.2). Catalysed by NAD(P)H dehydrogenase (quinone): wrbA (EYZ66_05015).
  Links 2-Polyprenyl-3-methyl-6-methoxy-1,4-benzoquinone and 2-Polyprenyl-3-methyl-5-hydroxy-6-methoxy-1,4-benzoquinone. 2-Polyprenyl-3-methyl-6-methoxy-1,4-benzoquinone + Reduced acceptor + Oxygen <=> 2-Polyprenyl-3-methyl-5-hydroxy-6-methoxy-1,4-benzoquinone + Acceptor + H2O (R08775, EC 1.14.13.-). Catalysed by 3-demethoxyubiquinol 3-hydroxylase: coq7.
  Menaquinone => Menaquinol. Menaquinone + H+ + NADH <=> Menaquinol + NAD+ (R02964, EC 1.6.5.2). Catalysed by NAD(P)H dehydrogenase (quinone): wrbA.
  2-Polyprenyl-6-methoxyphenol + Oxygen <=> 2-Polyprenyl-6-methoxy-1,4-benzoquinone + H2O (R08773, EC 1.14.13.-). Catalysed by 2-octaprenyl-6-methoxyphenol hydroxylase: EYZ66_12305.
  2-Polyprenyl-6-methoxy-1,4-benzoquinone + S-Adenosyl-L-methionine <=> 2-Polyprenyl-3-methyl-6-methoxy-1,4-benzoquinone + S-Adenosyl-L-homocysteine (R08774). Catalysed by demethylmenaquinone methyltransferase / 2-methoxy-6-polyprenyl-1,4-benzoquinol methylase: ubiE.

The pathway described above: Ubiquinone and other terpenoid-quinone biosynthesis - Aequoribacter fuscus
KEGG pathway afus00130
Class: Metabolism > Metabolism of cofactors and vitamins

Ubiquinone (UQ), also called coenzyme Q, and plastoquinone (PQ) are electron carriers in oxidative phosphorylation and photosynthesis, respectively. The quinoid nucleus of ubiquinone is derived from the shikimate pathway; 4-hydroxybenzoate is directly formed from chorismate in bacteria, while it can be formed from either chorismate or tyrosine in yeast. The following biosynthesis of terpenoid moiety involves reactions of prenylation, decarboxylation, and three hydroxylations alternating with three methylations. The order of these reactions are somewhat different between bacteria and yeast. Phylloquinone (vitamin K1), menaquinone (vitamin K2), and tocopherol (vitamin E) are fat-soluble vitamins. Phylloquinone is a compound present in all photosynthetic plants serving as a cofactor for photosystem I-mediated electron transport. Menaquinone is an obligatory component of the electron-transfer pathway in bacteria.

Modules complete in this genome:
  Ubiquinone biosynthesis, prokaryotes, chorismate (+ polyprenyl-PP) => ubiquinol (M00117)
